A KEGG organism pathway
Organism: Candidatus Sodalis pierantonii (Prokaryotes > Bacteria > Enterobacteria > Sodalis)
The steps and any description are KEGG's general ones. This genome's genes are matched to them by orthology.

## Interactions and regulation (reference wiring, genes placed by orthology)
* C18G peptide activates phoQ.
* phoQ activates phoP.
* phoP induces expression of arnB, arnC, arnA, arnD, arnT1/arnT2, arnE and arnF.
* cpxA activates cpxR.
* cpxR induces expression of amiB/amiC, degP, dsbA and SOPEG_2633 [marA].
* SOPEG_2633 [marA] induces expression of acrA, acrB2 and tolC.
* sapF binds sapC.
* acrA binds acrB2.
* The complex of acrA + acrB2 binds tolC.
* lpxA activates KDO2-lipid A.

## Genes
* phoQ (SOPEG_2310): sensor protein PhoQ [K07637; EC 2.7.13.3]
* phoP (SOPEG_2311): DNA-binding transcriptional regulator PhoP [K07660]
* arnB (SOPEG_3207): UDP-4-amino-4-deoxy-L-arabinose--oxoglutarate aminotransferase [K07806; EC 2.6.1.87]
* arnC (SOPEG_3208): undecaprenyl phosphate 4-deoxy-4-formamido-L-arabinose transferase [K10012; EC 2.4.2.53]
* arnA (SOPEG_3209): bifunctional UDP-glucuronic acid decarboxylase/UDP-4-amino-4-deoxy-L-arabinose formyltransferase [K10011; EC 2.1.2.13, 1.1.1.305]
* arnD (SOPEG_3210): 4-deoxy-4-formamido-L-arabinose-phosphoundecaprenol deformylase ArnD [K13014; EC 3.5.1.-]
* arnT1 (SOPEG_0622): 4-amino-4-deoxy-L-arabinose transferase [K07264; EC 2.4.2.43]
* arnT2 (SOPEG_3211): 4-amino-4-deoxy-L-arabinose transferase [K07264; EC 2.4.2.43]
* arnE (SOPEG_3212): 4-amino-4-deoxy-L-arabinose-phosphoundecaprenol flippase subunit [K12962]
* arnF (SOPEG_3213): 4-amino-4-deoxy-L-arabinose-phosphoundecaprenol flippase subunit [K12963]
* sapB (SOPEG_2555): antimicrobial peptide ABC transporter permease SapB [K19227]
* sapC (SOPEG_2554): antimicrobial peptide ABC transporter permease SapC [K19228]
* sapF (SOPEG_2552): antimicrobial peptide ABC system ATP-binding protein SapF [K19230]
* cpxA (SOPEG_0900): Copper sensory histidine kinase CpxA [K07640; EC 2.7.13.3]
* cpxR (SOPEG_0901): Copper-sensing two-component system response regulator CpxR [K07662]
* amiB (SOPEG_1206): N-acetylmuramoyl-l-alanine amidase II [K01448; EC 3.5.1.28]
* amiC (SOPEG_3430): N-acetylmuramoyl-L-alanine amidase [K01448; EC 3.5.1.28]
* degP (SOPEG_0995): HtrA protease/chaperone protein [K04771; EC 3.4.21.107]
* dsbA (SOPEG_3359): periplasmic protein disulfide isomerase I [K03673; EC 1.8.4.15]
* SOPEG_2633: AraC-family transcriptional regulatory protein [K13632]
* acrA (SOPEG_3984): acriflavin efflux protein AcrA [K03585]
* acrB2 (SOPEG_3985): RND efflux system inner membrane transporter component AcrB [K18138]
* tolC (SOPEG_1166): Type I secretion outer membrane protein TolC precursor [K12340]
* lpxA (SOPEG_3387): Acyl-[acyl-carrier-protein]--UDP-N-acetylglucosamine O-acyltransferase [K00677; EC 2.3.1.129]

Name of this pathway: Cationic antimicrobial peptide (CAMP) resistance - Candidatus Sodalis pierantonii
KEGG pathway pes01503
Class: Human Diseases > Drug resistance: antimicrobial
